Glycerol degradation via glycerol kinase pathway in Salinomyces thailandicus

Class: Polyol metabolism. Proteins placed by automatic annotation (unreviewed entries).

Other members. Genes: B0A50_08796 (A0A4U0TIR1), B0A50_00042 (A0A4U0UGH8)
